Organism: Eragrostis curvula
Source: MapMan bin assignment (PLAZA 5.0)

Genes assigned to this bin (2):
- EJB05_38938
- EJB05_38939

MapMan bin: Protein biosynthesis > translation initiation > Pre-Initiation Complex (PIC) module > eIF2 Met-tRNA binding factor activity > eIF2-alpha kinase (GCN2)
Identifier: 17.4.1.2.5
Parent bin: Protein biosynthesis > translation initiation > Pre-Initiation Complex (PIC) module > eIF2 Met-tRNA binding factor activity
